CTP biosynthesis via salvage pathway in Carpinus fangiana

Class: Pyrimidine metabolism. Proteins placed by automatic annotation (unreviewed entries).

Sub-pathway: CTP from cytidine
Step 1 of 3: uridine/cytidine kinase (EC 2.7.1.48). Genes: FH972_026437 (A0A5N6L3Z5), FH972_007241 (A0A5N6QUT3), FH972_018838 (A0A5N6RRD0)
  uridine + ATP = UMP + ADP + H(+) [RHEA:16825]
  cytidine + ATP = CMP + ADP + H(+) [RHEA:24674]
